One subsystem of 13616 (GEMsforTrophicLevels), a genome-scale metabolic model of Monodelphis domestica: 34 reactions and 46 genes.

reaction | equation | compartment | EC | gene rule | PMID
HMR_1568 | acetaldehyde + H2O + NAD+ => acetate + 2 H+ + NADH | cytosol | 1.2.1.4, 1.2.1.5 | LOC100020100 or LOC100020131 or ALDH1A3 or ALDH3B1 | 11790142, 2060039, 2549038, 4387261, 8155713, 8328987
HMR_4087 | malate + NAD+ => CO2 + NADH + pyruvate | mitochondria | 1.1.1.38, 1.1.1.39 | ME3 or ME2 | 15989682, 16171388, 4407365, 4778267, 7757881, 8106447
HMR_4143 | ATP + HCO3- + pyruvate => ADP + H+ + OAA + Pi | mitochondria | 6.4.1.1 | PC | 12437512, 7918683
HMR_4103 | GTP + OAA => CO2 + GDP + PEP | mitochondria | 4.1.1.32 | PCK2 | 11851336, 14505680, 728402, 8325643, 8645161
HMR_4280 | H+ + NADH + pyruvate <=> L-lactate + NAD+ | mitochondria | 1.1.1.27 | LOC100028290 or LDHB or LOC100028279 or ENSMODG00000044338 | 12042361, 17045662, 7449128, 9927705, 18253497
HMR_4089 | malate + NADP+ => CO2 + NADPH + pyruvate | cytosol | 1.1.1.38, 1.1.1.40 | LOC100029738 or ME1 or RWDD2A | 15989682, 16171388, 1935931, 4407365, 4778267, 7757881, 8106447
HMR_8512 | D-lactate + NAD+ <=> H+ + NADH + pyruvate | cytosol | 1.1.2.4 | LDHD | -
HMR_4091 | malate + NADP+ => CO2 + NADPH + pyruvate | mitochondria | 1.1.1.38, 1.1.1.40 | ME3 or ME2 | 15989682, 16171388, 1935931, 4407365, 4778267, 7757881, 8106447
HMR_4093 | acetyl-CoA + H2O => acetate + CoA + H+ | cytosol | 3.1.2.1 | ACOT12 | 11322891, 12545200, 16951743, 34392, 6151837, 7696329
HMR_4095 | acetyl-CoA + H2O => acetate + CoA + H+ | mitochondria | 3.1.2.1 | ACOT12 | 11322891, 12545200, 16951743, 34392, 6151837, 7696329
HMR_4101 | GTP + OAA => CO2 + GDP + PEP | cytosol | 4.1.1.32 | PCK1 | 11851336, 14505680, 728402, 8325643, 8645161
HMR_4193 | CDP + H+ + PEP => CTP + pyruvate | cytosol | 2.7.1.40 | PKM or PKLR | 1009117, 7154942
HMR_8498 | acetone + H+ + NADPH + O2 => H2O + hydroxyacetone + NADP+ | cytosol | - | LOC100015828 | -
HMR_8499 | H+ + hydroxyacetone + NADPH + O2 => 2 H2O + methylglyoxal + NADP+ | cytosol | - | LOC100015828 | -
HMR_3853 | GSH + methylglyoxal => (R)-S-lactoylglutathione | cytosol | 4.4.1.5 | GLOD4 or GLO1 | -
HMR_3857 | (R)-S-lactoylglutathione + H2O => D-lactate + GSH + H+ | cytosol | 3.1.2.6 | ENSMODG00000016115 or HAGHL | -
(R)-Lactate:Ferricytochrome-C 2-Oxidoreductase | D-lactate [cytosol] + 2 ferricytochrome C [mitochondria] => 2 ferrocytochrome C [mitochondria] + 2 H+ [cytosol] + pyruvate [cytosol] | several | 1.1.2.4 | LDHD or CYB5D1 | -
HMR_8502 | (R)-S-lactoylglutathione + H+ + NADH <=> D-lactaldehyde + GSH + NAD+ | cytosol | 1.1.1.1 | ADHFE1 or LOC100015858 or LOC100015889 or ENSMODG00000025138 | -
HMR_8504 | D-lactaldehyde + H2O + NAD+ => D-lactate + 2 H+ + NADH | cytosol | 1.2.1.3 | ENSMODG00000000455 or ALDH7A1 or ALDH9A1 or ALDH3A2 or ALDH2 or ALDH1B1 | -
HMR_8509 | D-lactaldehyde + H+ + NADPH => NADP+ + propane-1,2-diol | cytosol | 1.1.1.21, 1.1.1.2 | AKR1A1 or AKR1B1 | -
HMR_8507 | NAD+ + propane-1,2-diol => D-lactaldehyde + H+ + NADH | cytosol | - | ADHFE1 or PTGR3 or LOC100015858 or LOC100015889 or ENSMODG00000025138 | -
HMR_8508 | NAD+ + propane-1,2-diol => H+ + lactaldehyde + NADH | cytosol | - | ADHFE1 or PTGR3 or LOC100015858 or LOC100015889 or ENSMODG00000025138 | -
Propane-1, 2-Diol:NAD+ 1-Oxidoreductase | H+ + lactaldehyde + NADPH => NADP+ + propane-1,2-diol | cytosol | 1.1.1.21 | AKR1B1 or ENSMODG00000048274 | -
HMR_8503 | H2O + lactaldehyde + NAD+ => 2 H+ + L-lactate + NADH | cytosol | 1.2.1.4, 1.2.1.5 | ALDH7A1 or ALDH9A1 or LOC100020100 or LOC100020131 or ALDH3A2 or ALDH1A3 or ALDH3B1 | -
HMR_8514 | 2 ferricytochrome C [mitochondria] + L-lactate [cytosol] => 2 ferrocytochrome C [mitochondria] + 2 H+ [cytosol] + pyruvate [cytosol] | several | 1.1.2.4 | LDHD or CYB5D1 | -
HMR_3854 | H+ + methylglyoxal + NADH => lactaldehyde + NAD+ | cytosol | 1.1.1.21 | AKR1B1 or ENSMODG00000048274 | -
HMR_8497 | H+ + methylglyoxal + NADPH => hydroxyacetone + NADP+ | cytosol | 1.1.1.21, 1.1.1.2 | AKR1A1 or AKR1B1 | -
HMR_8500 | H+ + hydroxyacetone + NADPH => NADP+ + propane-1,2-diol | cytosol | 1.1.1.21, 1.1.1.2 | AKR1A1 or AKR1B1 | -
HMR_8501 | H+ + methylglyoxal + NADPH => D-lactaldehyde + NADP+ | cytosol | 1.1.1.79, 1.1.1.81 | GRHPR | -
HMR_8506 | H2O + lactaldehyde + NAD+ => 2 H+ + L-lactate + NADH | mitochondria | 1.2.1.3 | ENSMODG00000000455 or ALDH7A1 or ALDH9A1 or ALDH3A2 or ALDH2 or ALDH1B1 | -
HMR_8511 | (R)-S-lactoylglutathione + H2O => D-lactate + GSH + H+ | mitochondria | 3.1.2.6 | ENSMODG00000016115 or HAGHL | -
HMR_8516 | DHAP => methylglyoxal + Pi | cytosol | - | AUH | -
HMR_8517 | GAP => methylglyoxal + Pi | cytosol | 4.2.3.3 | - | -
Lactaldehyde Dehydrogenase, Mitochondrial | H2O + NAD+ + D-lactaldehyde => D-lactate + 2 H+ + NADH | mitochondria | 1.2.1.3 | ENSMODG00000000455 or ALDH18A1 or ALDH6A1 or ALDH2 or ALDH4A1 or ALDH1B1 or ALDH5A1 | 15987839, 2296157, 6487654

Genes: LOC100020100, LOC100020131, ALDH1A3, ALDH3B1, GLOD4, GLO1, AKR1B1, ENSMODG00000048274, ENSMODG00000016115, HAGHL, LDHD, CYB5D1, ME3, ME2, LOC100029738, ME1, RWDD2A, ACOT12, PCK1, PCK2, PC, PKM, PKLR, AKR1A1, LOC100015828, GRHPR, ADHFE1, LOC100015858, LOC100015889, ENSMODG00000025138, ALDH7A1, ALDH9A1, ALDH3A2, ENSMODG00000000455, ALDH2, ALDH1B1, PTGR3, AUH, LOC100028290, LDHB, LOC100028279, ENSMODG00000044338, ALDH18A1, ALDH6A1, ALDH4A1, ALDH5A1

Subsystem: Pyruvate metabolism